Pentose and glucuronate interconversion in Youngiibacter fragilis 232.1

Class: Carbohydrate metabolism. Proteins placed by automatic annotation (unreviewed entries).

Member: glucuronate isomerase (EC 5.3.1.12). Genes: uxaC (T472_0201745, V7I8Y8)
  D-glucuronate = D-fructuronate [RHEA:13049]
  aldehydo-D-galacturonate = keto-D-tagaturonate [RHEA:27702]
Member: mannonate dehydratase (EC 4.2.1.8). Genes: uxuA (T472_0201740, V7IBR8)
  D-mannonate = 2-dehydro-3-deoxy-D-gluconate + H2O [RHEA:20097]
